D-alanine biosynthesis in Sphingobium terrigena

Class: Amino-acid biosynthesis. Proteins placed by automatic annotation (unreviewed entries).

Sub-pathway: D-alanine from L-alanine
Step 1 of 1: alanine racemase (EC 5.1.1.1). Genes: alr (D0Z70_06410, A0A418YVK6)
  L-alanine = D-alanine [RHEA:20249]
